A KEGG organism pathway
Organism: Lepidochelys kempii (Atlantic ridley) (Eukaryotes > Animals > Reptiles > Testudines)
Genes are placed on KEGG's reference pathway by orthology. The organism may not use every step.
Only part of this genome's gene assignments is listed here.

[Interactions and regulation (reference wiring, genes placed by orthology)]
- PEX1 is linked to PEX6 (relation type not given).
- PEX6 is linked to PEX26 (relation type not given).
- PEX7 is linked to PEX5/PEX5L (relation type not given).
- PEX5/PEX5L is linked to PEX14 (relation type not given).
- PEX13 is linked to PEX14 (relation type not given).

[Genes]
- IDH2 (140895166): isocitrate dehydrogenase [K00031; EC 1.1.1.42]
- IDH1 (140895861): isocitrate dehydrogenase [K00031; EC 1.1.1.42]
- XDH (140909425): xanthine dehydrogenase/oxidase [K00106; EC 1.17.1.4, 1.17.3.2]
- ACOX1 (140898073): acyl-CoA oxidase [K00232; EC 1.3.3.6]
- ACOX3 (140910786): acyl-CoA oxidase [K00232; EC 1.3.3.6]
- DDO (140908925): D-aspartate oxidase [K00272; EC 1.4.3.1]
- DAO (140898932): D-amino-acid oxidase [K00273; EC 1.4.3.3]
- PIPOX (140899614): sarcosine oxidase / L-pipecolate oxidase [K00306; EC 1.5.3.1, 1.5.3.7]
- PHYH (140905417): phytanoyl-CoA hydroxylase [K00477; EC 1.14.11.18]
- CRAT (140899351): carnitine O-acetyltransferase [K00624; EC 2.3.1.7]
- GNPAT (140909221): glyceronephosphate O-acyltransferase [K00649; EC 2.3.1.42]
- BAAT (140911808): bile acid-CoA:amino acid N-acyltransferase [K00659; EC 2.3.1.65, 3.1.2.27, 3.1.2.2]
- 140912462: bile acid-CoA:amino acid N-acyltransferase [K00659; EC 2.3.1.65, 3.1.2.27, 3.1.2.2]
- AGPS (140895679): alkyldihydroxyacetonephosphate synthase [K00803; EC 2.5.1.26]
- AGXT (140917495): alanine-glyoxylate transaminase / serine-glyoxylate transaminase / serine-pyruvate transaminase [K00830; EC 2.6.1.44, 2.6.1.45, 2.6.1.51]
- MVK (140898922): mevalonate kinase [K00869; EC 2.7.1.36]
- MLYCD (140896368): malonyl-CoA decarboxylase [K01578; EC 4.1.1.9]
- HMGCL (140900345): hydroxymethylglutaryl-CoA lyase [K01640; EC 4.1.3.4]
- HMGCLL1 (140908157): hydroxymethylglutaryl-CoA lyase [K01640; EC 4.1.3.4]
- AMACR (140911192): alpha-methylacyl-CoA racemase isoform X1 [K01796; EC 5.1.99.4]
- ACSL1 (140910565): long-chain-fatty-acid---CoA ligase [K01897; EC 6.2.1.3]
- ACSL5 (140915387): long-chain-fatty-acid---CoA ligase [K01897; EC 6.2.1.3]
- ACSL6 (140915630): long-chain-fatty-acid---CoA ligase [K01897; EC 6.2.1.3]
- ACSL3 (140917343): long-chain-fatty-acid---CoA ligase [K01897; EC 6.2.1.3]
- ACSL4 (140917749): long-chain-fatty-acid---CoA ligase [K01897; EC 6.2.1.3]
- NUDT12 (140911485): NAD+ diphosphatase [K03426; EC 3.6.1.22]
- NUDT13 (140914852): NAD+ diphosphatase [K03426; EC 3.6.1.22]
- CAT (140912821): catalase [K03781; EC 1.11.1.6]
- SOD2 (140909161): superoxide dismutase, Fe-Mn family [K04564; EC 1.15.1.1]
- SOD1 (140918322): superoxide dismutase, Cu-Zn family [K04565; EC 1.15.1.1]
- ABCD2 (140905316): ATP-binding cassette, subfamily D (ALD), member 2 [K05676; EC 7.6.2.4]
- ABCD3 (140916063): ATP-binding cassette, subfamily D (ALD), member 3 [K05677; EC 7.6.2.4]
- ABCD4 (140913192): ATP-binding cassette, subfamily D (ALD), member 4 [K05678; EC 7.6.2.8]
- CROT (140907657): carnitine O-octanoyltransferase [K05940; EC 2.3.1.137]
- PEX2 (140906589): peroxin-2 [K06664; EC 2.3.2.27, 2.3.2.36]
- ACAA1 (140907836): acetyl-CoA acyltransferase 1 [K07513; EC 2.3.1.16]
- EHHADH (140917432): enoyl-CoA hydratase / 3-hydroxyacyl-CoA dehydrogenase / 3,2-trans-enoyl-CoA isomerase [K07514; EC 4.2.1.17, 1.1.1.35, 5.3.3.8]
- PECR (140895412): peroxisomal trans-2-enoyl-CoA reductase [K07753; EC 1.3.1.38]
- EPHX2 (140908447): soluble epoxide hydrolase / lipid-phosphate phosphatase [K08726; EC 3.3.2.10, 3.1.3.76]
- SLC27A2 (140894981): solute carrier family 27 (fatty acid transporter), member 2 [K08746; EC 6.2.1.-, 6.2.1.3]
- SLC27A5 (140902196): solute carrier family 27 (fatty acid transporter), member 2 [K08746; EC 6.2.1.-, 6.2.1.3]
- SCP2 (140916274): sterol carrier protein 2 [K08764; EC 2.3.1.176]
- ACOX2 (140914036): peroxisomal acyl-coenzyme A oxidase 2 isoform X1 [K10214; EC 1.17.99.3]
- PRDX5 (140914281): peroxiredoxin 5 [K11187; EC 1.11.1.24]
- HAO2 (140897620): (S)-2-hydroxy-acid oxidase [K11517; EC 1.1.3.15]
- HAO1 (140909708): (S)-2-hydroxy-acid oxidase [K11517; EC 1.1.3.15]
- ACOT8 (140897311): acyl-coenzyme A thioesterase 8 isoform X1 [K11992; EC 3.1.2.27]
- HACL1 (140907486): 2-hydroxyacyl-CoA lyase [K12261; EC 4.1.2.63]
- HSD17B4 (140911535): peroxisomal multifunctional enzyme type 2 isoform X1 [K12405; EC 1.1.1.-, 4.2.1.107, 4.2.1.119]
- DECR2 (140918440): 2,4-dienoyl-CoA reductase [(3E)-enoyl-CoA-producing], peroxisomal [K13237; EC 1.3.1.124]
- NOS2 (140899471): nitric-oxide synthase, inducible [K13241; EC 1.14.13.39]
- PMVK (140902635): phosphomevalonate kinase [K13273; EC 2.7.4.2]
- PRDX1 (140916353): peroxiredoxin 1 [K13279; EC 1.11.1.24]
- 140897715: glutathione S-transferase kappa 1 [K13299; EC 2.5.1.18]
- GSTK1 (140905613): glutathione S-transferase kappa 1 [K13299; EC 2.5.1.18]
- PEX16 (140912888): peroxin-16 [K13335]
- PEX3 (140909078): peroxin-3 [K13336]
- PEX19 (140902641): peroxin-19 [K13337]
- PEX1 (140907626): peroxin-1 [K13338; EC 3.6.4.-]
- PEX6 (140909779): peroxin-6 [K13339; EC 3.6.4.-]
- PEX26 (140901224): peroxin-26 [K13340]
- PEX7 (140909049): peroxin-7 [K13341]
- PEX5 (140898393): peroxin-5 [K13342]
- PEX5L (140917144): peroxin-5 [K13342]
- PEX14 (140900165): peroxin-14 [K13343]
- PEX13 (140909624): peroxin-13 [K13344]
- PEX12 (140899670): peroxin-12 [K13345]
- PEX10 (140900135): peroxin-10 [K13346; EC 2.3.2.27]
- MPV17L2 (140903037): protein Mpv17 [K13348]
- PXMP4 (140897359): peroxisomal membrane protein 4 [K13350]
- PEX11A (140895026): peroxin-11A [K13351]
- PEX11B (140902515): peroxin-11B [K13352]
- PEX11G (140903314): peroxin-11C [K13353]
- SLC25A17 (140904679): solute carrier family 25 (peroxisomal adenine nucleotide transporter), member 17 [K13354]
- NUDT19 (140896282): acyl-coenzyme A diphosphatase NUDT19, mitochondrial [K13355; EC 3.6.1.77]
- FAR2 (140899513): alcohol-forming fatty acyl-CoA reductase [K13356; EC 1.2.1.84]
- FAR1 (140912720): alcohol-forming fatty acyl-CoA reductase [K13356; EC 1.2.1.84]
- NUDT7 (140896335): peroxisomal coenzyme A diphosphatase NUDT7 [K17879; EC 3.6.1.77]

This pathway is Peroxisome - Lepidochelys kempii (Atlantic ridley).
KEGG pathway lkp04146
Class: Cellular Processes > Transport and catabolism
